Glutathione metabolism in Mongoliitalea lutea

Class: Sulfur metabolism. Proteins placed by automatic annotation (unreviewed entries).

Member: gamma-glutamyltransferase (EC 2.3.2.2); glutathione gamma-glutamate hydrolase (EC 3.4.19.13). Genes: ggt (GCM10008106_07900, A0A8J3CWF8)
  an N-terminal (5-L-glutamyl)-[peptide] + an alpha-amino acid = 5-L-glutamyl amino acid + an N-terminal L-alpha-aminoacyl-[peptide] [RHEA:23904]
  an S-substituted glutathione + H2O = an S-substituted L-cysteinylglycine + L-glutamate [RHEA:59468]
  glutathione + H2O = L-cysteinylglycine + L-glutamate [RHEA:28807]
